Riboflavin metabolism - Lentilactobacillus hilgardii
KEGG pathway lhil00740
Organism: Lentilactobacillus hilgardii (Prokaryotes > Bacteria > Bacilli > Lentilactobacillus)
Derived from the reference map by orthology, which does not show that the pathway is active here.
Class: Metabolism > Metabolism of cofactors and vitamins

[Reactions]
- 5-Amino-6-(5'-phospho-D-ribitylamino)uracil => 5-Amino-6-(1-D-ribitylamino)uracil. 5-Amino-6-(5'-phospho-D-ribitylamino)uracil + H2O <=> 5-Amino-6-(1-D-ribitylamino)uracil + Orthophosphate (R07280, EC 3.1.3.104). Catalysed by 5-amino-6-(5-phospho-D-ribitylamino)uracil phosphatase: yitU (G8J22_01427).
- Riboflavin => FMN. ATP + Riboflavin <=> ADP + FMN (R00549, EC 2.7.1.26). Catalysed by riboflavin kinase / FMN adenylyltransferase: ribF_1 (G8J22_01272), ribF_2 (G8J22_02684).
- FMN => FAD. ATP + FMN <=> Diphosphate + FAD (R00161, EC 2.7.7.2). Catalysed by riboflavin kinase / FMN adenylyltransferase: ribF_1, ribF_2.
- FMN => Reduced FMN. Reduced FMN + NADP+ <=> FMN + NADPH + H+ (R05706, EC 1.5.1.38). Catalysed by FMN reductase (NADPH): nfrA1 (G8J22_00165).
- Dimethylallyl diphosphate => Dimethylallyl phosphate. Dimethylallyl diphosphate + H2O <=> Dimethylallyl phosphate + Orthophosphate (R12896, EC 3.6.1.-). Catalysed by ADP-ribose diphosphatase: act (G8J22_00197), nudF (G8J22_00964).
- Prenol => Dimethylallyl phosphate. Prenol + ATP <=> Dimethylallyl phosphate + ADP (R12897, EC 2.7.1.-). Catalysed by hydroxyethylthiazole kinase: thiM (G8J22_00519).
